Target: Zfp37
Organism: Rattus norvegicus (translated from human by orthology)
Evidence: text mining, prediction, high-throughput screens or automatic expansion of pathway diagrams; not curated as such by hand
Identifier: A0A8I6AAE9

Text-mined or predicted regulation:
- Transcription factors without a cited paper, each regulates transcription of Zfp37: Hnf4a [HOCOMOCO, PAZAR, DoRothEA confidence C]; Prdm14 [PAZAR, DoRothEA confidence D]; Yy1 [ENCODE-proximal]